L-proline biosynthesis in Phycicoccus elongatus Lp2

Class: Amino-acid biosynthesis. Proteins placed by automatic annotation (unreviewed entries).

Sub-pathway: L-glutamate 5-semialdehyde from L-glutamate
Step 1 of 2: glutamate 5-kinase (EC 2.7.2.11). Genes: proB (BN10_310009, N0E1Y3)
  L-glutamate + ATP = L-glutamyl 5-phosphate + ADP [RHEA:14877]
Step 2 of 2: glutamate-5-semialdehyde dehydrogenase (EC 1.2.1.41). Genes: proA (BN10_310007, N0E494)
  L-glutamate 5-semialdehyde + phosphate + NADP(+) = L-glutamyl 5-phosphate + NADPH + H(+) [RHEA:19541]

Sub-pathway: L-proline from L-glutamate 5-semialdehyde
Step 1 of 1: pyrroline-5-carboxylate reductase (EC 1.5.1.2). Genes: proC (BN10_1210008, N0DXY1)
  L-proline + NAD(+) = (S)-1-pyrroline-5-carboxylate + NADH + 2 H(+) [RHEA:14105]
  L-proline + NADP(+) = (S)-1-pyrroline-5-carboxylate + NADPH + 2 H(+) [RHEA:14109]

Not placed at a step:
Other members. Genes: BN10_300020 (N0E432)
